Organism: Amycolatopsis mediterranei S699, genome GCF_000220945.1 (Actinomycetota); 6 of 9 orthologous groups of one pathway present.

- SecA, Preprotein translocase subunit SecA (COG0653): RAM_RS06120 (WP_013223120.1, 779 aa), RAM_RS40230 (WP_013229725.1, 964 aa)
- SecE, Preprotein translocase subunit SecE (COG0690): RAM_RS03035 (WP_013222523.1, 146 aa)
- SecY, Preprotein translocase subunit SecY (COG0201): RAM_RS03565 (WP_013222619.1, 435 aa)
- Srp, Signal recognition particle GTPase Srp/Ffh (COG0541): RAM_RS09855 (WP_013223845.1, 512 aa)
- FtsY, Signal recognition particle GTPase FtsY (COG0552): RAM_RS09625 (WP_013223799.1, 429 aa)
- YidC, Membrane protein insertase Oxa1/YidC/SpoIIIJ (COG0706): RAM_RS38605 (WP_013229420.1, 214 aa), RAM_RS47140 (WP_013231068.1, 384 aa)
Not found in this genome: SecB (COG1952), SecG (COG1314), Oxa1 (COG1422)

Pathway or system: Sec pathway.
